One carbon pool by folate in unclassified Clostridiales 5 (metagenomic species pangenome msp_0931)
Subsystem of Gut microbiome atlas model msp_0931, a genome-scale metabolic model of unclassified Clostridiales 5 (metagenomic species pangenome msp_0931). It holds 15 reactions.
The model file names no subsystems; reactions are grouped by the subsystem or pathway that their identifiers have in BiGG, VMH, KEGG or MetaCyc, so a group may be only a fragment of its pathway.

1. 5,6,7,8-Tetrahydrofolate:NAD+ oxidoreductase (rxn00684), EC 1.5.1.3
   NADH + H+ + Dihydrofolate -> NAD + Tetrahydrofolate  (cytosol)

2. Formate:tetrahydrofolate ligase (ADP-forming) (rxn00690), EC 3.5.4.9, 6.3.4.3
   ATP + Formate + Tetrahydrofolate -> ADP + Phosphate + 10-Formyltetrahydrofolate  (cytosol)

3. 5,10-Methenyltetrahydrofolate 5-hydrolase(decyclizing) (rxn01211), EC 3.5.4.9, 6.3.4.3
   H2O + 5-10-Methenyltetrahydrofolate <-> H+ + 10-Formyltetrahydrofolate  (cytosol)

4. 10-Formyltetrahydrofolate:L-methionyl-tRNA N-formyltransferase (rxn06538), EC 2.1.2.9
   10-Formyltetrahydrofolate + L-Methionyl-tRNA -> H+ + Tetrahydrofolate + N-Formylmethionyl-tRNA  (cytosol)

5. dihydrofolate reductase (rxn12649), EC 1.5.1.3
   2 NADP + Tetrahydrofolate -> 2 NADPH + 2 H+ + Folate  (cytosol)

6. 5,6,7,8-Tetrahydrofolate:NAD+ oxidoreductase (rxn14120), EC 1.5.1.3
   2 NAD + Tetrahydrofolate <-> 2 NADH + 2 H+ + Folate  (cytosol)

7. 5,6,7,8-Tetrahydrofolate:NADP+ oxidoreductase (rxn00686), EC 1.5.1.3
   NADPH + H+ + Dihydrofolate -> NADP + Tetrahydrofolate  (cytosol)

8. 5,10-methylenetetrahydrofolate:NADP+ oxidoreductase (rxn00907), EC 1.5.1.5
   NADP + 5-10-Methylenetetrahydrofolate <-> NADPH + 5-10-Methenyltetrahydrofolate  (cytosol)

9. S-Aminomethyldihydrolipoylprotein:(6S)-tetrahydrofolate (rxn01652), EC 2.1.2.10
   H2O + 5-10-Methenyltetrahydrofolate <-> H+ + 5-Formyltetrahydrofolate  (cytosol)

10. 5-Formyltetrahydrofolate cyclo-ligase (ADP-forming) (rxn01653), EC 6.3.3.2
   ATP + 5-Formyltetrahydrofolate -> ADP + Phosphate + 5-10-Methenyltetrahydrofolate  (cytosol)

11. rxn03005, EC 2.1.2.2
   H2O + 5-10-Methenyltetrahydrofolate + GAR -> 2 H+ + Tetrahydrofolate + N-Formyl-GAR  (cytosol)

12. 5-methyltetrahydrofolate:NADP+ oxidoreductase (rxn00910), EC 1.5.1.20, 1.7.99.5
   NADPH + H+ + 5-10-Methylenetetrahydrofolate -> NADP + 5-Methyltetrahydrofolate  (cytosol)

13. Dihydrofolate:NAD+ oxidoreductase (rxn01601), EC 1.5.1.3
   NAD + Dihydrofolate -> NADH + H+ + Folate  (cytosol)

14. Dihydrofolate:NADP+ oxidoreductase (rxn01602), EC 1.5.1.3
   NADP + Dihydrofolate -> NADPH + H+ + Folate  (cytosol)

15. 5-methyltetrahydrofolate:NAD+ oxidoreductase (rxn04954), EC 1.5.1.20
   NADH + H+ + 5-10-Methylenetetrahydrofolate -> NAD + 5-Methyltetrahydrofolate  (cytosol)